Protein homeostasis > proteolysis > serine-type peptidase activities > S16-class protease (LON)
Oryza sativa ssp. japonica, MapMan bin assignment (PLAZA 5.0)

Identifier: 19.4.2.4
Parent bin: Protein homeostasis > proteolysis > serine-type peptidase activities

Genes assigned to this bin (7):
LOC4326165 LOC4333085 LOC4339355 LOC4347683 LOC9270304 LOC9270589 LOC9272724
